A KEGG organism pathway
Organism: Neisseria zalophi (Prokaryotes > Bacteria > Betaproteobacteria > Neisseria)
The steps and any description are KEGG's general ones. This genome's genes are matched to them by orthology.

## Genes
  D0T92_00165: signal recognition particle protein [K03106; EC 3.6.5.4]
  yidC (D0T92_00345): membrane protein insertase YidC [K03217]
  ftsY (D0T92_00730): signal recognition particle-docking protein FtsY [K03110]
  D0T92_02820: lipoprotein signal peptidase [K03101; EC 3.4.23.36]
  secG (D0T92_02915): preprotein translocase subunit SecG [K03075]
  secE (D0T92_03465): preprotein translocase subunit SecE [K03073]
  secA (D0T92_05065): preprotein translocase subunit SecA [K03070; EC 7.4.2.8]
  yajC (D0T92_05995): preprotein translocase subunit YajC [K03210]
  secD (D0T92_06000): protein translocase subunit SecD [K03072]
  secF (D0T92_06005): protein translocase subunit SecF [K03074]
  lepB (D0T92_07175): signal peptidase I [K03100; EC 3.4.21.89]
  tatC (D0T92_07420): twin-arginine translocase subunit TatC [K03118]
  tatB (D0T92_07425): twin-arginine translocase subunit TatB [K03117]
  tatA (D0T92_07430): Sec-independent protein translocase subunit TatA [K03116]
  ffs (D0T92_07910): signal recognition particle sRNA small type [K01983]
  secB (D0T92_09855): protein-export chaperone SecB [K03071]
  secY (D0T92_10815): preprotein translocase subunit SecY [K03076]

Name of this pathway: Protein export - Neisseria zalophi
KEGG pathway nzl03060
Class: Genetic Information Processing > Folding, sorting and degradation

The protein export is the active transport of proteins from the cytoplasm to the exterior of the cell, or to the periplasmic compartment in Gram-negative bacteria. The sec dependent pathway is the general protein export system that transports newly synthesized proteins into or across the cell membrane. The translocation channel is formed from a conserved trimeric membrane protein complex, called the Sec61/SecY complex. The twin-arginine translocation (Tat) pathway is another protein transport system that transports folded proteins in bacteria, archaea, and chloroplasts. Many Tat systems comprise three functionally different membrane proteins, TatA, TatB, and TatC, but TatA and TatE seem to have overlapping functions, with TatA having by far the more important role.
